IMP biosynthesis via de novo pathway in Blastomyces silverae

Class: Purine metabolism. Proteins placed by automatic annotation (unreviewed entries).

Sub-pathway: 5-amino-1-(5-phospho-D-ribosyl)imidazole from N(2)-formyl-N(1)-(5-phospho-D-ribosyl)glycinamide
Step 1 of 2: phosphoribosylformylglycinamidine synthase (EC 6.3.5.3). Genes: EMPG_11999 (A0A0H1BPT4)
  N(2)-formyl-N(1)-(5-phospho-beta-D-ribosyl)glycinamide + L-glutamine + ATP + H2O = 2-formamido-N(1)-(5-O-phospho-beta-D-ribosyl)acetamidine + L-glutamate + ADP + phosphate + H(+) [RHEA:17129]

Sub-pathway: 5-amino-1-(5-phospho-D-ribosyl)imidazole-4-carboxylate from 5-amino-1-(5-phospho-D-ribosyl)imidazole (carboxylase route)
Step 1 of 1: phosphoribosylaminoimidazole carboxylase (EC 4.1.1.21). Genes: EMPG_17153 (A0A0H1B7M7)
  5-amino-1-(5-phospho-D-ribosyl)imidazole-4-carboxylate + H(+) = 5-amino-1-(5-phospho-beta-D-ribosyl)imidazole + CO2 [RHEA:10792]

Sub-pathway: 5-amino-1-(5-phospho-D-ribosyl)imidazole-4-carboxamide from 5-amino-1-(5-phospho-D-ribosyl)imidazole-4-carboxylate
Step 2 of 2: adenylosuccinate lyase (EC 4.3.2.2). Genes: EMPG_09764 (A0A0H1BIH0)
  N(6)-(1,2-dicarboxyethyl)-AMP = fumarate + AMP [RHEA:16853]
  (2S)-2-[5-amino-1-(5-phospho-beta-D-ribosyl)imidazole-4-carboxamido]succinate = 5-amino-1-(5-phospho-beta-D-ribosyl)imidazole-4-carboxamide + fumarate [RHEA:23920]

Not placed at a step:
Other members. Genes: EMPG_17093 (A0A0H1B8M8), EMPG_16732 (A0A0H1B8P6)
